ubiquinone biosynthetic pathway
Canis lupus familiaris, Rat Genome Database Pathway Ontology annotations

Those metabolic reactions involved in the biosynthesis of ubiquinone, also known as coenzyme Q. Ubiquinone is a member of the mitochondrial respiratory chain and plays important roles in cellular metabolism.

Identifier: PW:0000142
Parent terms: is a metabolic pathway of cofactors, vitamins, nutrients
Evidence codes: ISO sequence orthology

Genes annotated directly: ISO from SMPDB (5):
- COQ5 (coenzyme Q5, methyltransferase)
- COQ6 (coenzyme Q6, monooxygenase)
- COQ7 (coenzyme Q7, hydroxylase)
- COQ2 (coenzyme Q2, polyprenyltransferase)
- COQ3 (coenzyme Q3, methyltransferase)
